Methylglyoxal Metabolism in Rhodanobacter fulvus Jip2
Subsystem of EMBL GEMs Rhodanobacter fulvus Jip2, a genome-scale metabolic model of Rhodanobacter fulvus Jip2. It holds 4 reactions and 4 genes.
The model file names no subsystems; reactions are grouped by the subsystem or pathway that their identifiers have in BiGG, VMH, KEGG or MetaCyc, so a group may be only a fragment of its pathway.

1. Methylglyoxal synthase, EC 4.2.3.3
   Dihydroxyacetone phosphate => Methylglyoxal + Phosphate  (cytosol)
   Genes: WP_007081581.1 (can also be spontaneous)

2. Aldose reductase (methylglyoxal), EC 1.1.1.-
   H+ + Methylglyoxal + NADPH => Acetol + NADP+  (cytosol)
   Genes: WP_007082965.1

3. Lactoylglutathione lyase, EC 4.4.1.5
   Reduced glutathione + Methylglyoxal => (R)-S-Lactoylglutathione  (cytosol)
   Genes: WP_007081076.1

4. Hydroxyacylglutathione hydrolase, EC 3.1.2.6
   H2O + (R)-S-Lactoylglutathione => Reduced glutathione + H+ + D-Lactate  (cytosol)
   Genes: WP_007082746.1

Genes: WP_007082965.1, WP_007082746.1, WP_007081076.1, WP_007081581.1